One subsystem of AGORA2 Micrococcus luteus 1058 MLUT, a genome-scale metabolic model of Micrococcus luteus 1058 MLUT, version 2.01: 18 reactions and 7 genes.
Reactions are grouped by the subsystem they have in other AGORA2 strains.

reaction | equation | compartment | EC | gene rule | PMID
Hydrolysis of L-alanyl-L-aspartate | L-alanyl-L-aspartate + Water ⇌ L-alanine + L-aspartate | cytoplasm | 3.4.11.23 | Micrococcus_luteus_1058_MLUT__.RAST.CDS.528 or Micrococcus_luteus_1058_MLUT__.RAST.CDS.943 or Micrococcus_luteus_1058_MLUT__.RAST.CDS.46 or Micrococcus_luteus_1058_MLUT__.RAST.CDS.1297 or Micrococcus_luteus_1058_MLUT__.RAST.CDS.840 or Micrococcus_luteus_1058_MLUT__.RAST.CDS.370 or Micrococcus_luteus_1058_MLUT__.RAST.CDS.795 | -
Hydrolysis of L-alanyl-L-glutamine | L-alanyl-L-glutamine + Water ⇌ L-alanine + L-glutamine | cytoplasm | 3.4.11.23 | Micrococcus_luteus_1058_MLUT__.RAST.CDS.528 or Micrococcus_luteus_1058_MLUT__.RAST.CDS.943 or Micrococcus_luteus_1058_MLUT__.RAST.CDS.46 or Micrococcus_luteus_1058_MLUT__.RAST.CDS.1297 or Micrococcus_luteus_1058_MLUT__.RAST.CDS.840 or Micrococcus_luteus_1058_MLUT__.RAST.CDS.370 or Micrococcus_luteus_1058_MLUT__.RAST.CDS.795 | -
Hydrolysis of L-alanyl-L-glutamate | L-alanyl-L-glutamate + Water ⇌ L-alanine + L-glutamate | cytoplasm | 3.4.11.23 | Micrococcus_luteus_1058_MLUT__.RAST.CDS.528 or Micrococcus_luteus_1058_MLUT__.RAST.CDS.943 or Micrococcus_luteus_1058_MLUT__.RAST.CDS.46 or Micrococcus_luteus_1058_MLUT__.RAST.CDS.795 or Micrococcus_luteus_1058_MLUT__.RAST.CDS.370 or Micrococcus_luteus_1058_MLUT__.RAST.CDS.840 or Micrococcus_luteus_1058_MLUT__.RAST.CDS.1297 | -
Hydrolysis of L-alanylglycine | L-alanylglycine + Water ⇌ L-alanine + Glycine | cytoplasm | 3.4.11.23 | Micrococcus_luteus_1058_MLUT__.RAST.CDS.943 or Micrococcus_luteus_1058_MLUT__.RAST.CDS.528 or Micrococcus_luteus_1058_MLUT__.RAST.CDS.46 or Micrococcus_luteus_1058_MLUT__.RAST.CDS.795 or Micrococcus_luteus_1058_MLUT__.RAST.CDS.370 or Micrococcus_luteus_1058_MLUT__.RAST.CDS.840 or Micrococcus_luteus_1058_MLUT__.RAST.CDS.1297 | -
Hydrolysis of L-alanyl-L-histidine | L-alanyl-L-histidine + Water ⇌ L-alanine + L-histidine | cytoplasm | 3.4.11.23 | Micrococcus_luteus_1058_MLUT__.RAST.CDS.528 or Micrococcus_luteus_1058_MLUT__.RAST.CDS.943 or Micrococcus_luteus_1058_MLUT__.RAST.CDS.46 or Micrococcus_luteus_1058_MLUT__.RAST.CDS.795 or Micrococcus_luteus_1058_MLUT__.RAST.CDS.1297 or Micrococcus_luteus_1058_MLUT__.RAST.CDS.840 or Micrococcus_luteus_1058_MLUT__.RAST.CDS.370 | -
Hydrolysis of L-alanyl-L-leucine | L-alanyl-L-leucine + Water ⇌ L-alanine + L-leucine | cytoplasm | 3.4.11.23 | Micrococcus_luteus_1058_MLUT__.RAST.CDS.528 or Micrococcus_luteus_1058_MLUT__.RAST.CDS.943 or Micrococcus_luteus_1058_MLUT__.RAST.CDS.46 or Micrococcus_luteus_1058_MLUT__.RAST.CDS.795 or Micrococcus_luteus_1058_MLUT__.RAST.CDS.840 or Micrococcus_luteus_1058_MLUT__.RAST.CDS.370 or Micrococcus_luteus_1058_MLUT__.RAST.CDS.1297 | -
Hydrolysis of L-alanyl-L-threonine | L-alanyl-L-threonine + Water ⇌ L-alanine + L-threonine | cytoplasm | 3.4.11.23 | Micrococcus_luteus_1058_MLUT__.RAST.CDS.943 or Micrococcus_luteus_1058_MLUT__.RAST.CDS.528 or Micrococcus_luteus_1058_MLUT__.RAST.CDS.46 or Micrococcus_luteus_1058_MLUT__.RAST.CDS.1297 or Micrococcus_luteus_1058_MLUT__.RAST.CDS.840 or Micrococcus_luteus_1058_MLUT__.RAST.CDS.370 or Micrococcus_luteus_1058_MLUT__.RAST.CDS.795 | -
Hydrolysis of L-methionyl-L-alanine | Water + L-methionyl-L-alanine ⇌ L-alanine + L-methionine | cytoplasm | 3.4.11.23 | Micrococcus_luteus_1058_MLUT__.RAST.CDS.943 or Micrococcus_luteus_1058_MLUT__.RAST.CDS.528 or Micrococcus_luteus_1058_MLUT__.RAST.CDS.46 or Micrococcus_luteus_1058_MLUT__.RAST.CDS.840 or Micrococcus_luteus_1058_MLUT__.RAST.CDS.370 or Micrococcus_luteus_1058_MLUT__.RAST.CDS.1297 or Micrococcus_luteus_1058_MLUT__.RAST.CDS.795 | -
Hydrolysis of Glycyl-L-methionine | Glycyl-L-methionine + Water ⇌ Glycine + L-methionine | cytoplasm | 3.4.11.23 | Micrococcus_luteus_1058_MLUT__.RAST.CDS.528 or Micrococcus_luteus_1058_MLUT__.RAST.CDS.943 or Micrococcus_luteus_1058_MLUT__.RAST.CDS.46 or Micrococcus_luteus_1058_MLUT__.RAST.CDS.840 or Micrococcus_luteus_1058_MLUT__.RAST.CDS.370 or Micrococcus_luteus_1058_MLUT__.RAST.CDS.1297 or Micrococcus_luteus_1058_MLUT__.RAST.CDS.795 | -
Hydrolysis of Glycyl-L-asparagine | Glycyl-L-asparagine + Water ⇌ L-asparagine + Glycine | cytoplasm | 3.4.11.23 | Micrococcus_luteus_1058_MLUT__.RAST.CDS.943 or Micrococcus_luteus_1058_MLUT__.RAST.CDS.528 or Micrococcus_luteus_1058_MLUT__.RAST.CDS.46 or Micrococcus_luteus_1058_MLUT__.RAST.CDS.1297 or Micrococcus_luteus_1058_MLUT__.RAST.CDS.840 or Micrococcus_luteus_1058_MLUT__.RAST.CDS.370 or Micrococcus_luteus_1058_MLUT__.RAST.CDS.795 | -
Hydrolysis of Glycyl-L-aspartate | Glycyl-L-aspartate + Water ⇌ L-aspartate + Glycine | cytoplasm | 3.4.11.23 | Micrococcus_luteus_1058_MLUT__.RAST.CDS.528 or Micrococcus_luteus_1058_MLUT__.RAST.CDS.943 or Micrococcus_luteus_1058_MLUT__.RAST.CDS.46 or Micrococcus_luteus_1058_MLUT__.RAST.CDS.1297 or Micrococcus_luteus_1058_MLUT__.RAST.CDS.370 or Micrococcus_luteus_1058_MLUT__.RAST.CDS.840 or Micrococcus_luteus_1058_MLUT__.RAST.CDS.795 | -
Hydrolysis of Glycyl-L-glutamine | Glycyl-L-glutamine + Water ⇌ L-glutamine + Glycine | cytoplasm | 3.4.11.23 | Micrococcus_luteus_1058_MLUT__.RAST.CDS.528 or Micrococcus_luteus_1058_MLUT__.RAST.CDS.943 or Micrococcus_luteus_1058_MLUT__.RAST.CDS.46 or Micrococcus_luteus_1058_MLUT__.RAST.CDS.370 or Micrococcus_luteus_1058_MLUT__.RAST.CDS.840 or Micrococcus_luteus_1058_MLUT__.RAST.CDS.1297 or Micrococcus_luteus_1058_MLUT__.RAST.CDS.795 | -
Hydrolysis of Glycyl-L-glutamate | Glycyl-L-glutamate + Water ⇌ L-glutamate + Glycine | cytoplasm | 3.4.11.23 | Micrococcus_luteus_1058_MLUT__.RAST.CDS.528 or Micrococcus_luteus_1058_MLUT__.RAST.CDS.943 or Micrococcus_luteus_1058_MLUT__.RAST.CDS.46 or Micrococcus_luteus_1058_MLUT__.RAST.CDS.795 or Micrococcus_luteus_1058_MLUT__.RAST.CDS.1297 or Micrococcus_luteus_1058_MLUT__.RAST.CDS.370 or Micrococcus_luteus_1058_MLUT__.RAST.CDS.840 | -
Hydrolysis of Glycylleucine | Glycylleucine + Water ⇌ Glycine + L-leucine | cytoplasm | 3.4.11.2 | Micrococcus_luteus_1058_MLUT__.RAST.CDS.943 or Micrococcus_luteus_1058_MLUT__.RAST.CDS.528 or Micrococcus_luteus_1058_MLUT__.RAST.CDS.46 or Micrococcus_luteus_1058_MLUT__.RAST.CDS.795 or Micrococcus_luteus_1058_MLUT__.RAST.CDS.370 or Micrococcus_luteus_1058_MLUT__.RAST.CDS.840 or Micrococcus_luteus_1058_MLUT__.RAST.CDS.1297 | -
Hydrolysis of Glycylphenylalanine | Glycylphenylalanine + Water ⇌ Glycine + L-phenylalanine | cytoplasm | 3.4.11.2 | Micrococcus_luteus_1058_MLUT__.RAST.CDS.943 or Micrococcus_luteus_1058_MLUT__.RAST.CDS.528 or Micrococcus_luteus_1058_MLUT__.RAST.CDS.46 or Micrococcus_luteus_1058_MLUT__.RAST.CDS.840 or Micrococcus_luteus_1058_MLUT__.RAST.CDS.370 or Micrococcus_luteus_1058_MLUT__.RAST.CDS.1297 or Micrococcus_luteus_1058_MLUT__.RAST.CDS.795 | -
Hydrolysis of Prolylglycine | Glycylproline + Water ⇌ Glycine + L-proline | cytoplasm | 3.4.13.18 | Micrococcus_luteus_1058_MLUT__.RAST.CDS.943 or Micrococcus_luteus_1058_MLUT__.RAST.CDS.528 or Micrococcus_luteus_1058_MLUT__.RAST.CDS.46 or Micrococcus_luteus_1058_MLUT__.RAST.CDS.795 or Micrococcus_luteus_1058_MLUT__.RAST.CDS.370 or Micrococcus_luteus_1058_MLUT__.RAST.CDS.840 or Micrococcus_luteus_1058_MLUT__.RAST.CDS.1297 | -
Hydrolysis of Glycyl-L-tyrosine | Glycyl-L-tyrosine + Water ⇌ Glycine + L-tyrosine | cytoplasm | 3.4.11.23 | Micrococcus_luteus_1058_MLUT__.RAST.CDS.528 or Micrococcus_luteus_1058_MLUT__.RAST.CDS.943 or Micrococcus_luteus_1058_MLUT__.RAST.CDS.46 or Micrococcus_luteus_1058_MLUT__.RAST.CDS.1297 or Micrococcus_luteus_1058_MLUT__.RAST.CDS.840 or Micrococcus_luteus_1058_MLUT__.RAST.CDS.370 or Micrococcus_luteus_1058_MLUT__.RAST.CDS.795 | -
Gly-Cys aminopeptidase | Gly-Cys + Water → L-cysteine + Glycine | cytoplasm | - | Micrococcus_luteus_1058_MLUT__.RAST.CDS.943 or Micrococcus_luteus_1058_MLUT__.RAST.CDS.528 or Micrococcus_luteus_1058_MLUT__.RAST.CDS.46 or Micrococcus_luteus_1058_MLUT__.RAST.CDS.795 or Micrococcus_luteus_1058_MLUT__.RAST.CDS.840 or Micrococcus_luteus_1058_MLUT__.RAST.CDS.370 or Micrococcus_luteus_1058_MLUT__.RAST.CDS.1297 | -

Genes: Micrococcus_luteus_1058_MLUT__.RAST.CDS.528, Micrococcus_luteus_1058_MLUT__.RAST.CDS.943, Micrococcus_luteus_1058_MLUT__.RAST.CDS.46, Micrococcus_luteus_1058_MLUT__.RAST.CDS.1297, Micrococcus_luteus_1058_MLUT__.RAST.CDS.840, Micrococcus_luteus_1058_MLUT__.RAST.CDS.370, Micrococcus_luteus_1058_MLUT__.RAST.CDS.795

Subsystem: Peptide metabolism